# Nudt1
Organism: Mus musculus (translated from human by orthology)
Identifier: P53368
Protein name: Oxidized purine nucleoside triphosphate hydrolase

Regulation collected from pathway and interaction resources:
Skp2 (S-phase kinase-associated protein 2) inhibits Nudt1 [SIGNOR; PMID 28947420]
E2f4 (Transcription factor E2F4) regulates transcription of Nudt1 [HTRIdb; PMID 17531812]